A KEGG organism pathway
Organism: Acinetobacter lactucae (Prokaryotes > Bacteria > other Gammaproteobacteria > Acinetobacter)
Derived from the reference map by orthology, which does not show that the pathway is active here.

## Reaction sequence 1
1. L-Glutamate => gamma-L-Glutamyl-L-cysteine. ATP + L-Glutamate + L-Cysteine <=> ADP + Orthophosphate + gamma-L-Glutamyl-L-cysteine (R00894, EC 6.3.2.2). Catalysed by glutamate---cysteine ligase: OTEC02_00590.
2. gamma-L-Glutamyl-L-cysteine => Glutathione. ATP + gamma-L-Glutamyl-L-cysteine + Glycine <=> ADP + Orthophosphate + Glutathione (R00497, EC 6.3.2.3). Catalysed by glutathione synthase: OTEC02_00735.

## Further reactions
5-Oxoproline => L-Glutamate. ATP + 5-Oxoproline + 2 H2O <=> ADP + Orthophosphate + L-Glutamate (R00251, EC 3.5.2.9). Catalysed by 5-oxoprolinase (ATP-hydrolysing) subunit A: OTEC02_12100.
Glutathione => Glutathione disulfide. Hydrogen peroxide + 2 Glutathione <=> Glutathione disulfide + 2 H2O (R00274, EC 1.11.1.9). Catalysed by glutathione peroxidase: OTEC02_10795, OTEC02_17920.
Glutathione => Cys-Gly + L-Glutamate. Glutathione + H2O <=> Cys-Gly + L-Glutamate (R00494, EC 3.4.19.13). Catalysed by gamma-glutamyltranspeptidase / glutathione hydrolase: OTEC02_14395.
Cys-Gly => Glycine + L-Cysteine. Cys-Gly + H2O <=> L-Cysteine + Glycine (R00899, EC 3.4.11.1, 3.4.11.2, 3.4.13.-). Catalysed by leucyl aminopeptidase: OTEC02_17620; aminopeptidase N: OTEC02_06915; dipeptidase D: OTEC02_05915.
Glutathione + L-Amino acid => (5-L-Glutamyl)-L-amino acid + Cys-Gly. Glutathione + L-Amino acid <=> Cys-Gly + (5-L-Glutamyl)-L-amino acid (R01262, EC 2.3.2.2). Catalysed by gamma-glutamyltranspeptidase / glutathione hydrolase: OTEC02_14395.
RX + Glutathione => R-S-Glutathione. RX + Glutathione <=> Halide + R-S-Glutathione (R03522, EC 2.5.1.18). Catalysed by glutathione S-transferase: OTEC02_00105, OTEC02_02980, OTEC02_06940, OTEC02_10695, OTEC02_11095, OTEC02_11565, OTEC02_13060, OTEC02_13090, OTEC02_16735, OTEC02_18030.
R-S-Glutathione => R-S-Cysteinylglycine + L-Glutamate. R-S-Glutathione + H2O <=> R-S-Cysteinylglycine + L-Glutamate (R03916, EC 2.3.2.2). Catalysed by gamma-glutamyltranspeptidase / glutathione hydrolase: OTEC02_14395.
R-S-Cysteinylglycine => S-Substituted L-cysteine + Glycine. R-S-Cysteinylglycine + H2O <=> S-Substituted L-cysteine + Glycine (R04951, EC 3.4.11.1, 3.4.11.2, 3.4.13.-). Catalysed by leucyl aminopeptidase: OTEC02_17620; aminopeptidase N: OTEC02_06915; dipeptidase D: OTEC02_05915.
NADP+ => NADPH. Isocitrate + NADP+ <=> 2-Oxoglutarate + CO2 + NADPH + H+ (R00267, EC 1.1.1.42). Catalysed by isocitrate dehydrogenase: OTEC02_04985, OTEC02_04995.

The pathway described above: Glutathione metabolism - Acinetobacter lactucae
KEGG pathway alc00480
Class: Metabolism > Metabolism of other amino acids

## Modules complete in this genome
Glutathione biosynthesis, glutamate => glutathione (M00118)
